Response to heavy metals

Organism: Manihot esculenta
Source: Plant Reactome R-MES-9618278; GO: response to abiotic stimulus (GO:0009628)

Inferred computationally, by protein orthology, from the curated rice pathway; names of forms and residue numbers follow that pathway's proteins.

Part of: Responses to stimuli: abiotic stimuli and stresses
Child pathways:
- Arsenic uptake and detoxification
- Response to Aluminum stress

Genes (sub-pathways included) (42): LOC110603537, LOC110604174, LOC110604625, LOC110605990, LOC110606681, LOC110606684, LOC110607803, LOC110609195, LOC110614044, LOC110614874, LOC110616479, LOC110617307, LOC110617612, LOC110618841, LOC110619272, LOC110619668, LOC110619958, LOC110619997, LOC110621983, LOC110622032, LOC110622066, LOC110622759, LOC110623880, LOC110623926, LOC110625004, LOC110627195, LOC110631410, LOC122724487, LOC122724499, Manes.01G147900.v8.1, Manes.02G057050.v8.1, Manes.09G025022.v8.1, Manes.09G025083.v8.1, Manes.09G025144.v8.1, Manes.09G025205.v8.1, Manes.09G025266.v8.1, Manes.09G025327.v8.1, Manes.09G025511.v8.1, Manes.09G025572.v8.1, Manes.09G025877.v8.1, Manes.16G064250.v8.1, Manes.S092200.v8.1